Peptidoglycan recycling in Jiella pacifica

Class: Cell wall biogenesis. Proteins placed by automatic annotation (unreviewed entries).

Member: anhydro-N-acetylmuramic acid kinase (EC 2.7.1.170). Genes: anmK (GTK09_14545, A0A6N9T4Y6)
  1,6-anhydro-N-acetyl-beta-muramate + ATP + H2O = N-acetyl-D-muramate 6-phosphate + ADP + H(+) [RHEA:24952]
